A KEGG organism pathway
Organism: Streptococcus toyakuensis (Prokaryotes > Bacteria > Bacilli > Streptococcus)
Genes are placed on KEGG's reference pathway by orthology. The organism may not use every step.

Reactions:
D-Ribose 5-phosphate + D-Glyceraldehyde 3-phosphate + L-Glutamine => Pyridoxal phosphate. D-Ribose 5-phosphate + D-Glyceraldehyde 3-phosphate + L-Glutamine <=> Pyridoxal phosphate + L-Glutamate + 3 H2O + Orthophosphate (R10089, EC 4.3.3.6). Catalysed by pyridoxal 5'-phosphate synthase pdxS subunit: pdxS (STYK_13410); pyridoxal 5'-phosphate synthase pdxT subunit: pdxT (STYK_13400).
O-Phospho-4-hydroxy-L-threonine => 4-Hydroxy-L-threonine. O-Phospho-4-hydroxy-L-threonine + H2O <=> 4-Hydroxy-L-threonine + Orthophosphate (R05086, EC 4.2.3.1). Catalysed by threonine synthase: thrC (STYK_01720).
Pyridoxal => Pyridoxal phosphate. ATP + Pyridoxal <=> ADP + Pyridoxal phosphate (R00174, EC 2.7.1.35). Catalysed by pyridoxine kinase: STYK_06150.
Pyridoxine => Pyridoxine phosphate. ATP + Pyridoxine <=> ADP + Pyridoxine phosphate (R01909, EC 2.7.1.35). Catalysed by pyridoxine kinase: STYK_06150.
Pyridoxamine => Pyridoxamine phosphate. ATP + Pyridoxamine <=> ADP + Pyridoxamine phosphate (R02493, EC 2.7.1.35). Catalysed by pyridoxine kinase: STYK_06150.

The pathway described above: Vitamin B6 metabolism - Streptococcus toyakuensis
KEGG pathway stoy00750
Class: Metabolism > Metabolism of cofactors and vitamins

Modules complete in this genome:
Pyridoxal phosphate biosynthesis, R5P + glyceraldehyde-3P + glutamine => pyridoxal-P (M00916)
